Pyruvate metabolism in Clostridium gasigenes DSM 12272
Subsystem of EMBL GEMs Clostridium gasigenes DSM 12272, a genome-scale metabolic model of Clostridium gasigenes DSM 12272. It holds 7 reactions and 15 genes.
The model file names no subsystems; reactions are grouped by the subsystem or pathway that their identifiers have in BiGG, VMH, KEGG or MetaCyc, so a group may be only a fragment of its pathway.

- Acetate + ATP <-> Acetyl phosphate + ADP in the cytosol. Acetate kinase (EC 2.7.2.15), encoded by J1C67_RS11670 or WP_089967885.1.
- Acetyl-CoA + Phosphate <-> Acetyl phosphate + CoA in the cytosol. Phosphotransacetylase (EC 2.3.1.8), encoded by pta or WP_089969208.1.
- Ethanol + NAD+ <-> Acetaldehyde + H+ + NADH in the cytosol. Alcohol dehydrogenase (ethanol) (EC 1.1.1.71), encoded by WP_089968284.1 or WP_089972301.1.
- Acetaldehyde + CoA + NAD+ <-> Acetyl-CoA + H+ + NADH in the cytosol. Acetaldehyde dehydrogenase (acetylating) (EC 1.2.1.10), encoded by WP_089968284.1 or WP_089970506.1 or WP_089972329.1 or (WP_089965297.1 and WP_089970983.1).
- L-Lactate <-> D-Lactate in the cytosol. Lactate racemase (EC 5.1.2.1), no gene assigned.
- D-Lactate + NAD+ <-> H+ + NADH + Pyruvate in the cytosol. D-lactate dehydrogenase (EC 1.1.1.28), no gene assigned.
- CoA + Pyruvate -> Acetyl-CoA + Formate in the cytosol. Pyruvate formate lyase (EC 2.3.1.54), encoded by pflB or (pflB and WP_089970810.1) or (WP_089970807.1 and WP_089970810.1) or (WP_089972797.1 and WP_089972800.1).